1-deoxy-D-xylulose 5-phosphate biosynthesis in Methylobacterium pseudosasicola

Class: Metabolic intermediate biosynthesis. Proteins placed by automatic annotation (unreviewed entries).

Sub-pathway: 1-deoxy-D-xylulose 5-phosphate from D-glyceraldehyde 3-phosphate and pyruvate
Step 1 of 1: 1-deoxy-D-xylulose-5-phosphate synthase (EC 2.2.1.7). Genes: dxs (SAMN05192568_101968, A0A1I4N439), dxs (SAMN05192568_104610, A0A1I4SVF3)
  D-glyceraldehyde 3-phosphate + pyruvate + H(+) = 1-deoxy-D-xylulose 5-phosphate + CO2 [RHEA:12605]
